# External stimuli response > temperature > heat response

Organism: Cardamine hirsuta
Source: MapMan bin assignment (PLAZA 5.0)

External stimuli response > temperature > heat response > transcriptional regulator (HsfA1) (3):
- CARHR224470
- CARHR077010
- CARHR031680

External stimuli response > temperature > heat response > monogalactosyldiacylglycerol lipase (HIL1) (1):
- CARHR219180

External stimuli response > temperature > heat response > cytosolic chaperone (Hsp101) (1):
CARHR067570

External stimuli response > temperature > heat response > organellar chaperone (Clp-p/Clp-m) (1):
CARHR197870

Identifier: 26.4.2
Parent bin: External stimuli response > temperature
Child terms with annotated genes: External stimuli response > temperature > heat response > transcriptional regulator (HsfA1) (3); External stimuli response > temperature > heat response > monogalactosyldiacylglycerol lipase (HIL1) (1); External stimuli response > temperature > heat response > cytosolic chaperone (Hsp101) (1); External stimuli response > temperature > heat response > organellar chaperone (Clp-p/Clp-m) (1)
